Tricarboxylic acid cycle in Clostridium drakei

Class: Carbohydrate metabolism. Proteins placed by automatic annotation (unreviewed entries).

Other members. Genes: B9W14_20585 (A0A2U8DWF3)
